Glutathione metabolism in Enterobacillus tribolii

Class: Sulfur metabolism. Proteins placed by automatic annotation (unreviewed entries).

Member: glutathione gamma-glutamate hydrolase (EC 3.4.19.13); gamma-glutamyltransferase (EC 2.3.2.2). Genes: C8D90_10878 (A0A370QI88)
  glutathione + H2O = L-cysteinylglycine + L-glutamate [RHEA:28807]
  an N-terminal (5-L-glutamyl)-[peptide] + an alpha-amino acid = 5-L-glutamyl amino acid + an N-terminal L-alpha-aminoacyl-[peptide] [RHEA:23904]
  an S-substituted glutathione + H2O = an S-substituted L-cysteinylglycine + L-glutamate [RHEA:59468]
